AGORA2 Weissella ceti NC36: Lipopolysaccharide biosynthesis
Organism: Weissella ceti NC36
11 reactions.

- D-Arabinose 5-phosphate + H2O + Phosphoenolpyruvate <=> 3-Deoxy-D-manno-octulosonate 8-phosphate + phosphate in the cytosol. 3-deoxy-D-manno-octulosonic-acid 8-phosphate synthease, reversible (EC 2.5.1.55), no gene assigned. MetaNetX MNXR3176.
- H2O + 3-Deoxy-D-manno-octulosonate 8-phosphate => 3-Deoxy-D-manno-2-octulosonate + phosphate in the cytosol. 3-deoxy-manno-octulosonate-8-phosphatase (EC 3.1.3.45), no gene assigned. MetaNetX MNXR3175.
- CTP + 3-Deoxy-D-manno-2-octulosonate => CMP-3-deoxy-D-manno-octulosonate + Diphosphate in the cytosol. 3-deoxy-manno-octulosonate cytidylyltransferase (EC 2.7.7.38), no gene assigned. MetaNetX MNXR69298.
- CMP-3-deoxy-D-manno-octulosonate + KDO-lipid IV(A) <=> CMP + H+ + KDO(2)-lipid IV(A) in the cytosol. 3-deoxy-D-manno-octulosonic acid transferase (EC 2.4.99.13), no gene assigned. MetaNetX MNXR3620.
- Dodecanoyl-ACP (n-C12:0ACP) + KDO(2)-lipid IV(A) => acyl carrier protein + KDO(2)-lipid IV(A) with laurate in the cytosol. Endotoxin Synthesis (lauroyl transferase) (EC 2.3.1.-), no gene assigned. MetaNetX MNXR37169.
- CMP-3-deoxy-D-manno-octulosonate + 2,3,23-Tetrakis(beta-hydroxymyristoyl)-D-glucosaminyl-1,6-beta-D-glucosamine 1,4-bisphosphate => CMP + H+ + KDO-lipid IV(A) in the cytosol. 3-deoxy-D-manno-octulosonic acid transferase (EC 2.4.99.12), no gene assigned. MetaNetX MNXR3619.
- H2O + UDP-3-O-(3-hydroxytetradecanoyl)-N-acetylglucosamine => Acetate + UDP-3-O-(3-hydroxytetradecanoyl)-D-glucosamine in the cytosol. UDP-3-O-acetylglucosamine deacetylase (EC 3.5.1.108), no gene assigned. MetaNetX MNXR56025.
- (R)-3-Hydroxytetradecanoyl-[acyl-carrier protein] + UDP-3-O-(3-hydroxytetradecanoyl)-D-glucosamine => acyl carrier protein + H+ + UDP-2,3-bis(3-hydroxytetradecanoyl)glucosamine in the cytosol. UDP-3-O-(3-hydroxymyristoyl)glucosamine acyltransferase (EC 2.3.1.191), no gene assigned. MetaNetX MNXR38093.
- 2,3-Bis(3-hydroxytetradecanoyl)-beta-D-glucosaminyl 1-phosphate + UDP-2,3-bis(3-hydroxytetradecanoyl)glucosamine => H+ + Lipid A Disaccharide + UDP in the cytosol. Lipid A disaccaride synthase (EC 2.4.1.182), no gene assigned. MetaNetX MNXR55674.
- ATP + Lipid A Disaccharide => ADP + H+ + 2,3,23-Tetrakis(beta-hydroxymyristoyl)-D-glucosaminyl-1,6-beta-D-glucosamine 1,4-bisphosphate in the cytosol. Tetraacyldisaccharide 4kinase (EC 2.7.1.130), no gene assigned. MetaNetX MNXR5010.
- H2O + UDP-2,3-bis(3-hydroxytetradecanoyl)glucosamine => 2 H+ + 2,3-Bis(3-hydroxytetradecanoyl)-beta-D-glucosaminyl 1-phosphate + UMP in the cytosol. UDP-sugar hydrolase (EC 3.6.1.45), no gene assigned. MetaNetX MNXR5314.